Pyridoxal 5'-phosphate biosynthesis in Microbacterium aurantiacum

Class: Cofactor biosynthesis. Proteins placed by automatic annotation (unreviewed entries).

Member: pyridoxal 5'-phosphate synthase (glutamine hydrolyzing) (EC 4.3.3.6). Genes: pdxS (XI38_06040, A0A0M9VLP7)
  aldehydo-D-ribose 5-phosphate + D-glyceraldehyde 3-phosphate + L-glutamine = pyridoxal 5'-phosphate + L-glutamate + phosphate + 3 H2O + H(+) [RHEA:31507]
Member: pyridoxal 5'-phosphate synthase (glutamine hydrolyzing) (EC 4.3.3.6); glutaminase (EC 3.5.1.2). Genes: pdxT (XI38_06045, A0A0M8MPW0)
  aldehydo-D-ribose 5-phosphate + D-glyceraldehyde 3-phosphate + L-glutamine = pyridoxal 5'-phosphate + L-glutamate + phosphate + 3 H2O + H(+) [RHEA:31507]
  L-glutamine + H2O = L-glutamate + NH4(+) [RHEA:15889]
